Lipid metabolism > fatty acid biosynthesis > endoplasmic reticulum-localized fatty acid elongase (FAE) system > fatty acid elongation complex > condensing enzyme activities > 3-ketoacyl-CoA synthase (KCS)
Spirodela polyrhiza, MapMan bin assignment (PLAZA 5.0)

Identifier: 5.1.6.1.4.1
Parent bin: Lipid metabolism > fatty acid biosynthesis > endoplasmic reticulum-localized fatty acid elongase (FAE) system > fatty acid elongation complex > condensing enzyme activities

Genes assigned to this bin (16):
Spipo10G0000700 Spipo2G0030600 Spipo1G0007600 Spipo3G0034400 Spipo0G0047000 Spipo25G0006100 Spipo9G0002800 Spipo2G0058600 Spipo0G0109400 Spipo1G0007500 Spipo8G0072000 Spipo11G0044800 Spipo2G0058800 Spipo21G0006400 Spipo14G0001700 Spipo0G0125400
